L-isoleucine biosynthesis in Pseudokineococcus marinus

Class: Amino-acid biosynthesis. Proteins placed by automatic annotation (unreviewed entries).

Sub-pathway: 2-oxobutanoate from L-threonine
Step 1 of 1: threonine ammonia-lyase (EC 4.3.1.19). Genes: ilvA (HLB09_06115, A0A849BNQ4)
  L-threonine = 2-oxobutanoate + NH4(+) [RHEA:22108]

Sub-pathway: L-isoleucine from 2-oxobutanoate
Step 1 of 4: acetolactate synthase (EC 2.2.1.6). Genes: HLB09_07295 (A0A849BI92), ilvN (HLB09_07290, A0A849BZJ2)
  2 pyruvate + H(+) = (2S)-2-acetolactate + CO2 [RHEA:25249]
Step 2 of 4: ketol-acid reductoisomerase (NADP(+)) (EC 1.1.1.86); ketol-acid reductoisomerase [NAD(P)(+)] (EC 1.1.1.383). Genes: ilvC (HLB09_07285, A0A849BPE2)
  (2R)-2,3-dihydroxy-3-methylbutanoate + NADP(+) = (2S)-2-acetolactate + NADPH + H(+) [RHEA:22068]
  (2R,3R)-2,3-dihydroxy-3-methylpentanoate + NADP(+) = (S)-2-ethyl-2-hydroxy-3-oxobutanoate + NADPH + H(+) [RHEA:13493]
Step 3 of 4: dihydroxy-acid dehydratase (EC 4.2.1.9). Genes: ilvD (HLB09_14230, A0A849BTF3)
  (2R)-2,3-dihydroxy-3-methylbutanoate = 3-methyl-2-oxobutanoate + H2O [RHEA:24809]
  (2R,3R)-2,3-dihydroxy-3-methylpentanoate = (S)-3-methyl-2-oxopentanoate + H2O [RHEA:27694]
Step 4 of 4: branched-chain-amino-acid transaminase (EC 2.6.1.42). Genes: HLB09_06610 (A0A849BZ42)
  L-isoleucine + 2-oxoglutarate = (S)-3-methyl-2-oxopentanoate + L-glutamate [RHEA:24801]
  L-valine + 2-oxoglutarate = 3-methyl-2-oxobutanoate + L-glutamate [RHEA:24813]
  L-leucine + 2-oxoglutarate = 4-methyl-2-oxopentanoate + L-glutamate [RHEA:18321]
